L-lysine degradation via saccharopine pathway in Chiayiivirga flava

Class: Amino-acid degradation. Proteins placed by automatic annotation (unreviewed entries).

Sub-pathway: glutaryl-CoA from L-lysine
Step 6 of 6: dihydrolipoyllysine-residue succinyltransferase (EC 2.3.1.61). Genes: HNQ52_000185 (A0A7W8D2L6)
  N(6)-[(R)-dihydrolipoyl]-L-lysyl-[protein] + succinyl-CoA = N(6)-[(R)-S(8)-succinyldihydrolipoyl]-L-lysyl-[protein] + CoA [RHEA:15213]
